Organism: Sus scrofa

Inferred computationally, by protein orthology, from the curated human pathway; names of forms and residue numbers follow that pathway's proteins.

Steps in order:

(1) EBI3:CANX binds IL12A
Inputs: IL12A + CANX:EBI3
Outputs: CANX:EBI3:IL12A
Location: endoplasmic reticulum lumen
Where:
  CANX:EBI3 = complex of CANX, EBI3
  CANX:EBI3:IL12A = complex of IL12A, CANX:EBI3
References, PMID: 9342359, 18033300, 22487722
Follows, from another pathway: CANX binds EBI3
Next: step 2

(2) CANX dissociates from IL12A:EBI3
Inputs: CANX:EBI3:IL12A
Outputs: IL12A:EBI3 + CANX
Location: endoplasmic reticulum lumen
Where:
  IL12A:EBI3 = complex of EBI3, IL12A
References, PMID: 9342359, 12121660
Next: step 3

(3) IL12A:EBI3(IL35) are secreted to the extracellular medium
Inputs: IL12A:EBI3 [endoplasmic reticulum lumen]
Outputs: IL35 [extracellular region]
Where:
  IL35 = complex of IL12A, EBI3
References, PMID: 24743305, 8551575, 9342359, 18033300, 17874423, 26279360, 26141420
Next: step 20, step 10, step 4, step 15

(4) IL35 binds IL-12RB2:IL6ST receptor
Inputs: IL35 [extracellular region] + IL6ST:JAK1, JAK2, (TYK2) [plasma membrane] + IL12RB2:JAK2 [plasma membrane]
Outputs: IL35:IL6ST:JAK1:IL12RB2:JAK2 [plasma membrane]
Where:
  IL6ST:JAK1, JAK2, (TYK2) = complex of JAK1, JAK2, (TYK2), IL6ST
  JAK1, JAK2, (TYK2) = any of JAK1, JAK2, TYK2
  IL12RB2:JAK2 = complex of IL12RB2, JAK2
  IL35:IL6ST:JAK1:IL12RB2:JAK2 = complex of IL35, IL6ST:JAK1, JAK2, (TYK2), IL12RB2:JAK2
References, PMID: 22306691, 12829785
Next: step 5

(5) JAK2 and JAK1 activation after IL-35:IL35R interaction
Inputs: IL35:IL6ST:JAK1:IL12RB2:JAK2 [plasma membrane] + 2 ATP [cytosol]
Outputs: 2 ADP [cytosol] + IL35:IL6ST:p-JAK1:IL12RB2:p-JAK2 [plasma membrane]
Catalyst: IL35:IL6ST:JAK1:IL12RB2:JAK2 [plasma membrane], transmembrane receptor protein tyrosine kinase activity (EC 2.7.10.1)
Where:
  IL35:IL6ST:p-JAK1:IL12RB2:p-JAK2 = complex of IL35, IL6ST:p-JAK1, IL12RB2:p-JAK2
  IL6ST:p-JAK1 = complex of p-JAK1, IL6ST
  p-JAK1: with phosphorylated residue
  IL12RB2:p-JAK2 = complex of IL12RB2, p-JAK2
  p-JAK2: with phosphorylated residue
References, PMID: 22306691, 22814351
Next: step 6

(6) STAT1 and STAT4 associate with IL12RB2:IL6ST receptor
Inputs: IL35:IL6ST:p-JAK1:IL12RB2:p-JAK2 [plasma membrane] + STAT1 [cytosol] + STAT4 [cytosol]
Outputs: IL35:IL6ST:p-JAK1:IL12RB2:p-JAK2:STAT1:STAT4 [plasma membrane]
Where:
  IL35:IL6ST:p-JAK1:IL12RB2:p-JAK2:STAT1:STAT4 = complex of STAT1:IL12A:EBI3:IL6ST:p-JAK1:IL12RB2:p-JAK2, STAT4
  STAT1:IL12A:EBI3:IL6ST:p-JAK1:IL12RB2:p-JAK2 = complex of IL35:IL6ST:p-JAK1:IL12RB2:p-JAK2, STAT1
References, PMID: 22306691
Next: step 7

(7) JAK1/JAK2 bound to IL12RB2:IL6ST receptor phosphorylates STAT1 and STAT4
Inputs: IL35:IL6ST:p-JAK1:IL12RB2:p-JAK2:STAT1:STAT4 [plasma membrane] + 2 ATP [cytosol]
Outputs: 2 ADP [cytosol] + IL35:IL6ST:p-JAK1:IL12RB2:p-JAK2:p-STAT1:p-STAT4 [plasma membrane]
Catalyst: IL35:IL6ST:p-JAK1:IL12RB2:p-JAK2:STAT1:STAT4 [plasma membrane], transmembrane receptor protein tyrosine kinase activity (EC 2.7.10.1)
Where:
  IL35:IL6ST:p-JAK1:IL12RB2:p-JAK2:p-STAT1:p-STAT4 = complex of phospho-STAT4 {phosphorylated residue}, IL35:IL6ST:p-JAK1:IL12RB2:p-JAK2, phospho-STAT1(2-750) {phosphorylated residue}
References, PMID: 24058793
Next: step 8

(8) p-STAT1 and p-STAT4 dissociate from IL12RB2:IL6ST receptor
Inputs: IL35:IL6ST:p-JAK1:IL12RB2:p-JAK2:p-STAT1:p-STAT4 [plasma membrane]
Outputs: p-STAT1:p-STAT4 [cytosol] + IL35:IL6ST:p-JAK1:IL12RB2:p-JAK2 [plasma membrane]
Where:
  p-STAT1:p-STAT4 = complex of phospho-STAT4 {phosphorylated residue}, phospho-STAT1(2-750) {phosphorylated residue}
References, PMID: 22306691
Next: step 9

(9) p-STAT1:p-STAT4 translocates to the nucleus
Inputs: p-STAT1:p-STAT4 [cytosol]
Outputs: p-Y693-STAT4:p-Y701-STAT1 [nucleoplasm]
Where:
  p-Y693-STAT4:p-Y701-STAT1 = complex of phospho-STAT1(1-750) {O4'-phospho-L-tyrosine at 701}, phospho-STAT4 {O4'-phospho-L-tyrosine at 693}
References, PMID: 22306691, 22814351

(10) IL35 binds IL6ST:IL6ST receptor
Inputs: IL35 [extracellular region] + 2 IL6ST:JAK1, JAK2, (TYK2) [plasma membrane]
Outputs: IL-35:(IL6ST:JAK1:JAK2) dimer [plasma membrane]
Where:
  IL-35:(IL6ST:JAK1:JAK2) dimer = complex of IL35, 2 IL6ST:JAK1, JAK2, (TYK2)
References, PMID: 22306691, 12829785, 15123646
Next: step 11

(11) JAK1/JAK2/TYK2 bound to IL6ST:IL6ST are phosphorylated
Inputs: IL-35:(IL6ST:JAK1:JAK2) dimer [plasma membrane] + 2 ATP [cytosol]
Outputs: 2 ADP [cytosol] + IL35:(IL6ST:p-JAK1:p-JAK2:p-TYK2) dimer [plasma membrane]
Where:
  IL35:(IL6ST:p-JAK1:p-JAK2:p-TYK2) dimer = complex of IL35, 2 IL6ST:p-JAK1:p-JAK2:p-TYK2
  IL6ST:p-JAK1:p-JAK2:p-TYK2 = complex of p-JAK1,p-JAK2,p-TYK2, IL6ST
  p-JAK1,p-JAK2,p-TYK2 = any of p-JAK1, p-JAK2, p-TYK2
  p-TYK2: with phosphorylated residue
References, PMID: 22306691
Next: step 12

(12) STAT1 associates with IL6ST:IL6ST
Inputs: IL-35:(IL6ST:p-JAK1:p-JAK2) dimer [plasma membrane] + STAT1 [cytosol]
Outputs: IL-35:(IL6ST:p-JAK1:p-JAK2) dimer: STAT1 [plasma membrane]
Where:
  IL-35:(IL6ST:p-JAK1:p-JAK2) dimer = complex of IL35, 2 p-JAK2, 2 IL6ST, 2 p-JAK1
  IL-35:(IL6ST:p-JAK1:p-JAK2) dimer: STAT1 = complex of IL-35:(IL6ST:p-JAK1:p-JAK2) dimer, STAT1
References, PMID: 22306691
Next: step 13

(13) JAK1/JAK2/TYK2 bound to IL6ST:IL6ST phosphorylate STAT1
Inputs: IL-35:(IL6ST:p-JAK1:p-JAK2) dimer: STAT1 [plasma membrane] + ATP [cytosol]
Outputs: ADP [cytosol] + IL-35:(IL6ST:p-JAK1:p-JAK2) dimer:p-STAT1 [plasma membrane]
Where:
  IL-35:(IL6ST:p-JAK1:p-JAK2) dimer:p-STAT1 = complex of phospho-STAT1(2-750) {phosphorylated residue}, IL-35:(IL6ST:p-JAK1:p-JAK2) dimer
References, PMID: 22520844, 22306691
Next: step 14

(14) p-STAT1 dissociates from IL6ST:IL6ST
Inputs: IL-35:(IL6ST:p-JAK1:p-JAK2) dimer:p-STAT1 [plasma membrane]
Outputs: phospho-STAT1(2-750) {phosphorylated residue} [cytosol] + IL-35:(IL6ST:p-JAK1:p-JAK2) dimer [plasma membrane]
References, PMID: 22306691

(15) IL35 binds IL27RA:IL12RB2 receptor
Inputs: IL35 [extracellular region] + IL27RA:JAK1 [plasma membrane] + IL12RB2:JAK2 [plasma membrane]
Outputs: IL35:IL27RA:JAK1:IL12RB2:JAK2 [plasma membrane]
Where:
  IL27RA:JAK1 = complex of JAK1, IL27RA
  IL35:IL27RA:JAK1:IL12RB2:JAK2 = complex of IL35, IL27RA:JAK1, IL12RB2:JAK2
References, PMID: 24743305, 15123646, 24572363
Next: step 16

(16) JAK1,JAK2 bound to IL27RA:IL12RB2 receptor are phosphorylated
Inputs: IL35:IL27RA:JAK1:IL12RB2:JAK2 [plasma membrane] + 2 ATP [cytosol]
Outputs: 2 ADP [cytosol] + IL35:IL27RA:p-JAK1:IL12RB2:p-JAK2 [plasma membrane]
Where:
  IL35:IL27RA:p-JAK1:IL12RB2:p-JAK2 = complex of IL35, IL12RB2:p-JAK2, IL27RA:p-JAK1
  IL27RA:p-JAK1 = complex of IL27RA, p-JAK1
References, PMID: 24743305, 22520844, 24572363
Next: step 17

(17) STAT1,STAT3 associate with IL27RA:IL12RB2 receptor
Inputs: Homologues of STAT3 [cytosol] + STAT1 [cytosol] + IL35:IL27RA:p-JAK1:IL12RB2:p-JAK2 [plasma membrane]
Outputs: IL35:IL27RA:p-JAK1:IL12RB2:p-JAK2:STAT1:STAT3 [plasma membrane]
Where:
  Homologues of STAT3 = any of STAT3
  IL35:IL27RA:p-JAK1:IL12RB2:p-JAK2:STAT1:STAT3 = complex of Homologues of STAT3, STAT1, IL12A:EBI3:IL12RB2:p-JAK1:IL27RA:p-JAK2
  IL12A:EBI3:IL12RB2:p-JAK1:IL27RA:p-JAK2 = complex of IL35, IL12RB2, p-JAK2, IL27RA, p-JAK1
References, PMID: 24743305, 24572363
Next: step 18

(18) JAK1,JAK2 bound to IL27RA:IL12RB2 receptor phosphorylate STAT1,STAT3
Inputs: IL35:IL27RA:p-JAK1:IL12RB2:p-JAK2:STAT1:STAT3 [plasma membrane] + 2 ATP [cytosol]
Outputs: 2 ADP [cytosol] + IL-35:IL27RA:p-JAK1:IL12RB2:p-JAK2:p-STAT1:p-STAT3 [plasma membrane]
Where:
  IL-35:IL27RA:p-JAK1:IL12RB2:p-JAK2:p-STAT1:p-STAT3 = complex of phospho-STAT1(2-750) {phosphorylated residue}, IL12A:EBI3:IL12RB2:p-JAK1:IL27RA:p-JAK2, Homologues of p-STAT3
  Homologues of p-STAT3 = any of p-STAT3, phospho-STAT3(2-770) {phosphorylated residue}
  p-STAT3: with phosphorylated residue
References, PMID: 24743305, 22520844, 24572363
Next: step 19

(19) p-STAT1, p-STAT3 dissociate from IL27RA:IL12RB2 receptor
Inputs: IL-35:IL27RA:p-JAK1:IL12RB2:p-JAK2:p-STAT1:p-STAT3 [plasma membrane]
Outputs: phospho-STAT1(2-750) {phosphorylated residue} [cytosol] + IL35:IL27RA:p-JAK1:IL12RB2:p-JAK2 [plasma membrane] + Homologues of p-STAT3 [cytosol]
References, PMID: 24743305, 24572363

(20) IL35 binds IL12RB2:IL12RB2 receptor
Inputs: IL35 [extracellular region] + 2 IL12RB2:JAK2 [plasma membrane]
Outputs: IL35:(IL12RB2:JAK2 dimer) [plasma membrane]
Where:
  IL35:(IL12RB2:JAK2 dimer) = complex of IL35, 2 IL12RB2:JAK2
References, PMID: 22306691, 12829785, 15123646
Next: step 21

(21) JAK2 in IL12RB2:IL12RB2 receptor is phosphorylated
Inputs: IL35:(IL12RB2:JAK2 dimer) [plasma membrane] + 2 ATP [cytosol]
Outputs: 2 ADP [cytosol] + IL35:(IL12RB2:p-JAK2) dimer [plasma membrane]
Where:
  IL35:(IL12RB2:p-JAK2) dimer = complex of 2 IL35, IL12RB2, 2 p-JAK2
References, PMID: 22520844, 22306691
Next: step 22

(22) STAT4 binds IL12RB2:IL12RB2
Inputs: STAT4 [cytosol] + IL35:(IL12RB2:p-JAK2) dimer [plasma membrane]
Outputs: IL35:(IL12RB2:p-JAK2) dimer:STAT4 [plasma membrane]
Where:
  IL35:(IL12RB2:p-JAK2) dimer:STAT4 = complex of STAT4, IL35:(IL12RB2:p-JAK2) dimer
References, PMID: 22306691
Next: step 23

(23) JAK2 bound to IL12RB2:IL12RB2 phosphorylate STAT4
Inputs: IL35:(IL12RB2:p-JAK2) dimer:STAT4 [plasma membrane] + ATP [cytosol]
Outputs: ADP [cytosol] + IL35:(IL12RB2:p-JAK2) dimer:p-STAT4 [plasma membrane]
Catalyst: IL35:(IL12RB2:p-JAK2) dimer:STAT4 [plasma membrane], protein tyrosine kinase activity (active unit: p-JAK2) (EC 2.7.10.2)
Where:
  IL35:(IL12RB2:p-JAK2) dimer:p-STAT4 = complex of phospho-STAT4 {phosphorylated residue}, IL35:(IL12RB2:p-JAK2) dimer
References, PMID: 16324152, 22520844, 22306691
Next: step 24

(24) p-STAT4 dissociates from IL12RB2:IL12RB2 receptor
Inputs: IL35:(IL12RB2:p-JAK2) dimer:p-STAT4 [plasma membrane]
Outputs: phospho-STAT4 {phosphorylated residue} [cytosol] + IL35:(IL12RB2:p-JAK2) dimer [plasma membrane]
References, PMID: 22306691

Members (12): CANX, EBI3, IL12A, IL12RB2, IL27RA, IL6ST, JAK1, JAK2, STAT1, STAT3, STAT4, TYK2

These steps make up the pathway: Interleukin-35 Signalling
Reactome R-SSC-8984722; GO: interleukin-35-mediated signaling pathway (GO:0070757)

Part of: Interleukin-12 family signaling

References, PMID: 26279360